Organism: Sus scrofa

Ligands in cell-cell communication lists:
- BMP8A: listed by ConnectomeDB2025; inferred from the human pair; PMID 28465413
- GDF10: listed by ConnectomeDB2025; inferred from the human pair; PMID 21518866
- TGFB1 (Transforming growth factor beta-1 proprotein): listed by ConnectomeDB2025; inferred from the human pair; PMID 10716993
- TGFB2 (Transforming growth factor beta-2 proprotein): listed by ConnectomeDB2025; inferred from the human pair; PMID 11157754
- TGFB3 (Transforming growth factor beta-3 proprotein): listed by ConnectomeDB2025; inferred from the human pair; PMID 11850637, 12729750

Receptor: TGFBR2
Protein name: TGF-beta receptor type-2 (Fragment)